Aminobenzoate degradation - Mycobacterium marseillense
KEGG pathway mmal00627
Organism: Mycobacterium marseillense (Prokaryotes > Bacteria > Actinomycetota > Mycobacterium)
Projected from a reference pathway through KEGG orthologs, so not all of it need apply to this organism.
Class: Metabolism > Xenobiotics biodegradation and metabolism

[Reactions]
Benzoyl phosphate => Benzoate. Benzoyl phosphate + H2O <=> Benzoate + Orthophosphate (R01421, EC 3.6.1.7). Catalysed by acylphosphatase: CKJ54_17120.
Hydroxylaminobenzene => 2-Aminophenol. 2-Aminophenol <=> Hydroxylaminobenzene (R05383, EC 5.4.4.1). Catalysed by (hydroxyamino)benzene mutase: CKJ54_20280.
Crotonoyl-CoA => (S)-3-Hydroxybutanoyl-CoA. (S)-3-Hydroxybutanoyl-CoA <=> Crotonoyl-CoA + H2O (R03026, EC 4.2.1.17). Catalysed by enoyl-CoA hydratase: CKJ54_05355, CKJ54_07475, CKJ54_14460, CKJ54_17715.
Thiobenzamide => Thiobenzamide S-oxide. Thiobenzamide + Oxygen + NADPH + H+ <=> Thiobenzamide S-oxide + NADP+ + H2O (R07836, EC 1.14.13.-). Catalysed by monooxygenase: CKJ54_00830.
Thiobenzamide S-oxide => Thiobenzamide S,S-dioxide. Thiobenzamide S-oxide + NADPH + H+ + Oxygen <=> Thiobenzamide S,S-dioxide + NADP+ + H2O (R07837, EC 1.14.13.-). Catalysed by monooxygenase: CKJ54_00830.
Benzonitrile => Benzoate. Benzonitrile + 2 H2O <=> Benzoate + Ammonia (R05591, EC 3.5.5.1). Catalysed by nitrilase: CKJ54_19180.
Benzamide => Benzoate. Benzamide + H2O <=> Benzoate + Ammonia (R05590, EC 3.5.1.4). Catalysed by amidase: CKJ54_16920, CKJ54_06380, CKJ54_08765, CKJ54_02850.
